Solute transport > carrier-mediated transport > choline transporter (CHER/CTL1)
Brassica napus, MapMan bin assignment (PLAZA 5.0)

Identifier: 24.2.25
Parent bin: Solute transport > carrier-mediated transport

Genes assigned to this bin (4):
A05p34020, C05p51790, C03p47660, A03p39290
